Amino sugar and nucleotide sugar metabolism - Pectobacterium polonicum
KEGG pathway ppoo00520
Organism: Pectobacterium polonicum (Prokaryotes > Bacteria > Enterobacteria > Pectobacterium)
Genes are placed on KEGG's reference pathway by orthology. The organism may not use every step.
Only part of this genome's gene assignments is listed here.
Class: Metabolism > Glycan biosynthesis and metabolism

[UDP-MurNAc biosynthesis, Fru-6P => UDP-MurNAc (module M00995, complete in this genome)]
1) D-Fructose 6-phosphate => D-Glucosamine 6-phosphate. L-Glutamine + D-Fructose 6-phosphate <=> L-Glutamate + D-Glucosamine 6-phosphate (R00768, EC 2.6.1.16). Catalysed by glutamine---fructose-6-phosphate transaminase (isomerizing): glmS (LW347_21685).
2) D-Glucosamine 6-phosphate <=> alpha-D-Glucosamine 1-phosphate. alpha-D-Glucosamine 1-phosphate <=> D-Glucosamine 6-phosphate (R02060, EC 5.4.2.10). Catalysed by phosphoglucosamine mutase: glmM (LW347_03295).
3) alpha-D-Glucosamine 1-phosphate => N-Acetyl-alpha-D-glucosamine 1-phosphate. Acetyl-CoA + alpha-D-Glucosamine 1-phosphate <=> CoA + N-Acetyl-alpha-D-glucosamine 1-phosphate (R05332, EC 2.3.1.157). Catalysed by bifunctional UDP-N-acetylglucosamine pyrophosphorylase / glucosamine-1-phosphate N-acetyltransferase: glmU (LW347_21680).
4) N-Acetyl-alpha-D-glucosamine 1-phosphate => UDP-N-acetyl-alpha-D-glucosamine. UTP + N-Acetyl-alpha-D-glucosamine 1-phosphate <=> Diphosphate + UDP-N-acetyl-alpha-D-glucosamine (R00416, EC 2.7.7.23). Catalysed by bifunctional UDP-N-acetylglucosamine pyrophosphorylase / glucosamine-1-phosphate N-acetyltransferase: glmU.
5) UDP-N-acetyl-alpha-D-glucosamine => UDP-N-acetyl-3-(1-carboxyvinyl)-D-glucosamine. Phosphoenolpyruvate + UDP-N-acetyl-alpha-D-glucosamine <=> UDP-N-acetyl-3-(1-carboxyvinyl)-D-glucosamine + Orthophosphate (R00660, EC 2.5.1.7). Catalysed by UDP-N-acetylglucosamine 1-carboxyvinyltransferase: murA (LW347_01775).
6) UDP-N-acetyl-3-(1-carboxyvinyl)-D-glucosamine => UDP-N-acetylmuramate. UDP-N-acetylmuramate + NAD+ <=> UDP-N-acetyl-3-(1-carboxyvinyl)-D-glucosamine + NADH + H+ (R03191, EC 1.3.1.98). Catalysed by UDP-N-acetylmuramate dehydrogenase: murB (LW347_01265). Alternatively: UDP-N-acetylmuramate + NADP+ <=> UDP-N-acetyl-3-(1-carboxyvinyl)-D-glucosamine + NADPH + H+ (R03192, EC 1.3.1.98). Catalysed by UDP-N-acetylmuramate dehydrogenase: murB.

[UDP-Glc biosynthesis, Glc => UDP-Glc (module M00549, complete in this genome)]
1) alpha-D-Glucose => alpha-D-Glucose 6-phosphate. ATP + alpha-D-Glucose <=> ADP + alpha-D-Glucose 6-phosphate (R01786, EC 2.7.1.2). Catalysed by glucokinase: glk (LW347_07035).
2) alpha-D-Glucose 6-phosphate <=> D-Glucose 1-phosphate. D-Glucose 1-phosphate <=> alpha-D-Glucose 6-phosphate (R00959, EC 5.4.2.2). Catalysed by phosphoglucomutase: pgm (LW347_06700).
3) D-Glucose 1-phosphate <=> UDP-glucose. Reaction R00289.

[UDP-Gal biosynthesis, Gal => UDP-Gal (module M00554, complete in this genome)]
1) alpha-D-Galactose => alpha-D-Galactose 1-phosphate. ATP + alpha-D-Galactose <=> ADP + alpha-D-Galactose 1-phosphate (R01092, EC 2.7.1.6). Catalysed by galactokinase: galK (LW347_15045).
2) alpha-D-Galactose 1-phosphate <=> UDP-alpha-D-galactose. UDP-glucose + alpha-D-Galactose 1-phosphate <=> D-Glucose 1-phosphate + UDP-alpha-D-galactose (R00955, EC 2.7.7.12). Catalysed by UDPglucose--hexose-1-phosphate uridylyltransferase: galT (LW347_15050).

[Further reactions]
* 1,6-Anhydro-N-acetyl-beta-muramate => N-Acetylmuramic acid 6-phosphate. ATP + 1,6-Anhydro-N-acetyl-beta-muramate + H2O <=> ADP + N-Acetylmuramic acid 6-phosphate (R12755, EC 2.7.1.170). Catalysed by anhydro-N-acetylmuramic acid kinase: anmK (LW347_12035).
* N-Acetyl-D-glucosamine => N-Acetyl-D-glucosamine 6-phosphate. ATP + N-Acetyl-D-glucosamine <=> ADP + N-Acetyl-D-glucosamine 6-phosphate (R01201, EC 2.7.1.59). Catalysed by N-acetylglucosamine kinase: nagK (LW347_12580).
* D-Fructose 6-phosphate <=> D-Mannose 6-phosphate. D-Mannose 6-phosphate <=> D-Fructose 6-phosphate (R00772, EC 5.3.1.8). Catalysed by mannose-6-phosphate isomerase: manA (LW347_10650), manA (LW347_20155).
* UDP-glucose <=> UDP-alpha-D-galactose (R00291, EC 5.1.3.2). Catalysed by UDP-glucose 4-epimerase: galE (LW347_06975).
* D-Glucosamine 6-phosphate => D-Fructose 6-phosphate. D-Glucosamine 6-phosphate + H2O <=> D-Fructose 6-phosphate + Ammonia (R00765, EC 3.5.99.6). Catalysed by glucosamine-6-phosphate deaminase: nagB (LW347_06655).
* UDP-N-acetyl-alpha-D-glucosamine <=> UDP-N-acetyl-D-mannosamine (R00420, EC 5.1.3.14). Catalysed by UDP-N-acetylglucosamine 2-epimerase (non-hydrolysing): wecB (LW347_20485).
* N-Acetyl-D-glucosamine 6-phosphate => D-Glucosamine 6-phosphate. N-Acetyl-D-glucosamine 6-phosphate + H2O <=> D-Glucosamine 6-phosphate + Acetate (R02059, EC 3.5.1.25). Catalysed by N-acetylglucosamine-6-phosphate deacetylase: nagA (LW347_06650).
* N-Acetyl-D-glucosamine => N-Acetyl-D-glucosamine 6-phosphate. Protein N(pi)-phospho-L-histidine + N-Acetyl-D-glucosamine <=> Protein histidine + N-Acetyl-D-glucosamine 6-phosphate (R05199, EC 2.7.1.193). Catalysed by sugar PTS system EIIA component: crr (LW347_04225); N-acetylglucosamine PTS system EIICBA or EIICB component: nagE (LW347_06660).
* Chitobiose => N-Acetyl-D-glucosamine. Chitobiose + H2O <=> 2 N-Acetyl-D-glucosamine (R00022, EC 3.2.1.52). Catalysed by beta-N-acetylhexosaminidase: nagZ (LW347_12645).
* N-Acetylmuramic acid 6-phosphate <=> N-Acetyl-D-glucosamine 6-phosphate. (R)-Lactate + N-Acetyl-D-glucosamine 6-phosphate <=> N-Acetylmuramic acid 6-phosphate + H2O (R08555, EC 4.2.1.126). Catalysed by N-acetylmuramic acid 6-phosphate etherase: murQ (LW347_15540).
* N-Acetylmuramate => N-Acetylmuramic acid 6-phosphate. N-Acetylmuramate + Protein N(pi)-phospho-L-histidine <=> N-Acetylmuramic acid 6-phosphate + Protein histidine (R08559, EC 2.7.1.192). Catalysed by sugar PTS system EIIA component: crr.
* alpha-D-Glucose 6-phosphate <=> beta-D-Fructose 6-phosphate (R02740, EC 5.3.1.9). Catalysed by glucose-6-phosphate isomerase: pgi (LW347_19135).
* alpha-D-Glucose 6-phosphate <=> D-Fructose 6-phosphate (R13199, EC 5.3.1.9). Catalysed by glucose-6-phosphate isomerase: pgi.
* D-Glucose 1-phosphate <=> ADP-glucose. ATP + D-Glucose 1-phosphate <=> Diphosphate + ADP-glucose (R00948, EC 2.7.7.27). Catalysed by glucose-1-phosphate adenylyltransferase: glgC (LW347_20055).
* D-Glucose 1-phosphate => dTDP-glucose. dTTP + D-Glucose 1-phosphate <=> Diphosphate + dTDP-glucose (R02328, EC 2.7.7.24). Catalysed by glucose-1-phosphate thymidylyltransferase: rfbA (LW347_07205).
* D-Mannose => D-Mannose 6-phosphate. Protein N(pi)-phospho-L-histidine + D-Mannose <=> Protein histidine + D-Mannose 6-phosphate (R02630, EC 2.7.1.191). Catalysed by mannose PTS system EIIA component: LW347_20185; mannose PTS system EIIAB component: manX (LW347_10070); mannose PTS system EIIC component: LW347_10065; mannose PTS system EIID component: LW347_10060.
* D-Fructose => D-Fructose 6-phosphate. ATP + D-Fructose <=> ADP + D-Fructose 6-phosphate (R00760, EC 2.7.1.4). Catalysed by fructokinase: LW347_02120, mak (LW347_05665).
* D-Glucose => alpha-D-Glucose 6-phosphate. Protein N(pi)-phospho-L-histidine + D-Glucose <=> Protein histidine + alpha-D-Glucose 6-phosphate (R02738, EC 2.7.1.199). Catalysed by sugar PTS system EIIA component: crr; glucose PTS system EIICB or EIICBA component: ptsG (LW347_12680).

[Modules complete in this genome]
* UDP-Glc biosynthesis, Glc => UDP-Glc (M00549)
* UDP-Gal biosynthesis, Gal => UDP-Gal (M00554)
* UDP-GlcNAc biosynthesis, prokaryotes, Fru-6P => UDP-GlcNAc (M00909)
* UDP-MurNAc biosynthesis, Fru-6P => UDP-MurNAc (M00995)
